Pathway: Lysine degradation - Kosakonia cowanii
KEGG pathway kco00310
Organism: Kosakonia cowanii (Prokaryotes > Bacteria > Enterobacteria > Kosakonia)
Projected from a reference pathway through KEGG orthologs, so not all of it need apply to this organism.
Class: Metabolism > Amino acid metabolism

Reactions
* 5-Oxopentanoate <=> Glutarate. 5-Oxopentanoate + NAD+ + H2O <=> Glutarate + NADH + H+ (R02401, EC 1.2.1.20). Catalysed by succinate-semialdehyde dehydrogenase / glutarate-semialdehyde dehydrogenase: BWI95_02480, gabD (BWI95_07550).
* Crotonoyl-CoA => (S)-3-Hydroxybutanoyl-CoA. (S)-3-Hydroxybutanoyl-CoA <=> Crotonoyl-CoA + H2O (R03026, EC 4.2.1.17). Catalysed by 3-hydroxyacyl-CoA dehydrogenase / enoyl-CoA hydratase / 3-hydroxybutyryl-CoA epimerase: BWI95_21265; 3-hydroxyacyl-CoA dehydrogenase / enoyl-CoA hydratase / 3-hydroxybutyryl-CoA epimerase / enoyl-CoA isomerase: BWI95_22600.
* (S)-3-Hydroxybutanoyl-CoA <=> Acetoacetyl-CoA. (S)-3-Hydroxybutanoyl-CoA + NAD+ <=> Acetoacetyl-CoA + NADH + H+ (R01975, EC 1.1.1.35). Catalysed by 3-hydroxyacyl-CoA dehydrogenase / enoyl-CoA hydratase / 3-hydroxybutyryl-CoA epimerase: BWI95_21265; 3-hydroxyacyl-CoA dehydrogenase / enoyl-CoA hydratase / 3-hydroxybutyryl-CoA epimerase / enoyl-CoA isomerase: BWI95_22600.
* Acetoacetyl-CoA => Acetyl-CoA. 2 Acetyl-CoA <=> CoA + Acetoacetyl-CoA (R00238, EC 2.3.1.9). Catalysed by acetyl-CoA C-acetyltransferase: BWI95_05815.
* L-Lysine <=> D-Lysine (R00460, EC 5.1.1.10). Catalysed by amino-acid racemase: BWI95_05760.
* 2-Oxoadipate => (R)-2-Hydroxyglutarate. 2-Oxoadipate + Oxygen <=> (R)-2-Hydroxyglutarate + CO2 (R13011, EC 1.13.11.93). Catalysed by 2-oxoadipate dioxygenase/decarboxylase: BWI95_16760.
* (R)-2-Hydroxyglutarate <=> 2-Oxoglutarate (R13036, EC 1.1.-.-). Catalysed by (R)-2-hydroxyglutarate dehydrogenase: BWI95_15270.
* [Dihydrolipoyllysine-residue succinyltransferase] S-glutaryldihydrolipoyllysine => Glutaryl-CoA. Glutaryl-CoA + Enzyme N6-(dihydrolipoyl)lysine <=> CoA + [Dihydrolipoyllysine-residue succinyltransferase] S-glutaryldihydrolipoyllysine (R02571, EC 2.3.1.61). Catalysed by 2-oxoglutarate dehydrogenase E2 component (dihydrolipoamide succinyltransferase): BWI95_12405.
* Enzyme N6-(dihydrolipoyl)lysine => Enzyme N6-(lipoyl)lysine. Enzyme N6-(dihydrolipoyl)lysine + NAD+ <=> Enzyme N6-(lipoyl)lysine + NADH + H+ (R07618, EC 1.8.1.4). Catalysed by dihydrolipoyl dehydrogenase: BWI95_01720, BWI95_11225.
* L-Lysine => Cadaverine. L-Lysine <=> Cadaverine + CO2 (R00462, EC 4.1.1.18). Catalysed by lysine decarboxylase: BWI95_01405.
* Cadaverine => 5-Aminopentanal. Cadaverine + 2-Oxoglutarate <=> 5-Aminopentanal + L-Glutamate (R12214, EC 2.6.1.82). Catalysed by putrescine aminotransferase: BWI95_06950.
